# Nicotinate and nicotinamide metabolism - Bombus vancouverensis nearcticus
KEGG pathway bvan00760
Organism: Bombus vancouverensis nearcticus (Eukaryotes > Animals > Insects > Hymenoptera)
The steps and any description are KEGG's general ones. This genome's genes are matched to them by orthology.
Class: Metabolism > Metabolism of cofactors and vitamins

Reactions:
  Deamino-NAD+ => NAD+. ATP + Deamino-NAD+ + L-Glutamine + H2O <=> AMP + Diphosphate + NAD+ + L-Glutamate (R00257, EC 6.3.5.1). Catalysed by NAD+ synthase (glutamine-hydrolysing): Nadsyn (117159253).
  Nicotinate D-ribonucleotide <=> Nicotinate. Nicotinate D-ribonucleotide + Diphosphate + ADP + Orthophosphate <=> Nicotinate + 5-Phospho-alpha-D-ribose 1-diphosphate + ATP + H2O + H+ (R01724, EC 6.3.4.21). Catalysed by nicotinate phosphoribosyltransferase: Naprt (117159008).
  Nicotinate D-ribonucleotide => Nicotinate D-ribonucleoside. Nicotinate D-ribonucleotide + H2O <=> Nicotinate D-ribonucleoside + Orthophosphate (R03346, EC 3.1.3.5). Catalysed by 5'-nucleotidase: Nt5b (117164365); 5'-nucleotidase: 117155356.
  Nicotinate D-ribonucleoside <=> Nicotinate. Nicotinate D-ribonucleoside + Orthophosphate <=> Nicotinate + alpha-D-Ribose 1-phosphate + H+ (R02295, EC 2.4.2.1). Catalysed by purine-nucleoside phosphorylase: 117165021.
  Nicotinate D-ribonucleoside => Nicotinate D-ribonucleotide. Nicotinate D-ribonucleotide + ADP <=> Nicotinate D-ribonucleoside + ATP (R03347, EC 2.7.1.173). Catalysed by nicotinamide/nicotinate riboside kinase: Nrk1 (117158819).
  NAD+ => Nicotinamide. NAD+ + H2O <=> Nicotinamide + ADP-ribose (R00102, EC 3.2.2.6). Catalysed by NAD(+) hydrolase SARM1: Sarm (117153881).
  NAD+ => NADP+. ATP + NAD+ <=> ADP + NADP+ (R00104, EC 2.7.1.23). Catalysed by NAD+ kinase: 117155228, 117163269, 117164625.
  NAD+ => Nicotinamide. NAD+ + Histone N6-acetyl-L-lysine + H2O <=> Nicotinamide + Histone-L-lysine + O-Acetyl-ADP-ribose + H+ (R10633, EC 2.3.1.286). Catalysed by NAD-dependent protein deacetylase sirtuin 1: Sirt1 (117155842); NAD-dependent protein deacetylase sirtuin 2: Sirt2 (117161537); NAD-dependent protein deacetylase/lipoamidase sirtuin 4: Sirt4 (117164078); NAD-dependent protein deacetylase sirtuin 5: 117155386; NAD-dependent protein deacetylase sirtuin 6: Sirt6 (117154322); NAD-dependent protein deacetylase sirtuin 7: Sirt7 (117156530).
  NAD+ => Nicotinamide. NAD+ + Protein N6-acetyl-L-lysine + H2O <=> Nicotinamide + Protein lysine + O-Acetyl-ADP-ribose + H+ (R10634, EC 2.3.1.286). Catalysed by NAD-dependent protein deacetylase sirtuin 1: Sirt1; NAD-dependent protein deacetylase sirtuin 2: Sirt2; NAD-dependent protein deacetylase/lipoamidase sirtuin 4: Sirt4; NAD-dependent protein deacetylase sirtuin 5: 117155386; NAD-dependent protein deacetylase sirtuin 6: Sirt6; NAD-dependent protein deacetylase sirtuin 7: Sirt7.
  Nicotinamide D-ribonucleotide => Nicotinamide-beta-riboside. Nicotinamide D-ribonucleotide + H2O <=> Nicotinamide-beta-riboside + Orthophosphate (R02323, EC 3.1.3.5). Catalysed by 5'-nucleotidase: Nt5b; 5'-nucleotidase: 117155356.
  Nicotinamide-beta-riboside <=> Nicotinamide. Nicotinamide-beta-riboside + Orthophosphate <=> Nicotinamide + alpha-D-Ribose 1-phosphate (R02294, EC 2.4.2.1). Catalysed by purine-nucleoside phosphorylase: 117165021.
  Nicotinamide-beta-riboside => Nicotinamide D-ribonucleotide. ATP + Nicotinamide-beta-riboside <=> ADP + Nicotinamide D-ribonucleotide (R02324, EC 2.7.1.22). Catalysed by nicotinamide/nicotinate riboside kinase: Nrk1.

Compounds on the reference map, across all species:
NAD+; NADP+; Pyruvate; Succinate; L-Aspartate; Glycerone phosphate; Fumarate; Nicotinamide; Propanoate; Succinate semialdehyde; Nicotinate; 4-Aminobutanoate; Nicotinamide D-ribonucleotide; Nicotine; Deamino-NAD+; 2,3-Dimethylmaleate; 6-Hydroxynicotinate; (S)-6-Hydroxynicotine; 2,5-Dihydroxypyridine; Nicotinate D-ribonucleotide; 6-Hydroxypseudooxynicotine; Maleic acid; Maleamate; Methylitaconate; 1-Methylnicotinamide; 2-Methyleneglutarate; (R)-6-Hydroxynicotine; 2,6-Dihydroxypyridine; Nicotinamide-beta-riboside; 2,3,6-Trihydroxypyridine; (2R,3S)-2,3-Dimethylmalate; Quinolinate; 6-Oxo-1,4,5,6-tetrahydronicotinate; Nicotinurate; Iminoaspartate; Nicotinate D-ribonucleoside; N1-Methyl-2-pyridone-5-carboxamide; N1-Methyl-4-pyridone-5-carboxamide; 1-Methylpyrrolinium; 2,6-Dihydroxynicotinate; 2,6-Dihydroxypseudooxynicotine; 4-Methylaminobutyrate; 2,6-Dihydroxy-N-methylmyosmine; Blue pigment; 2-Formylglutarate; (R)-Nicotine; (S)-2-(Hydroxymethyl)glutarate; N-Formylmaleamic acid; 4-Oxo-1-(3-pyridyl)-1-butanone; 3-Succinoylpyridine; 6-Hydroxy-3-succinoylpyridine; Pseudooxynicotine; 3,3'-Bipyridine-2,2',5,5',6,6'-hexol; 5-(N-Methyl-4,5-dihydro-1H-pyrrol-2-yl)pyridin-2-ol; N-Methylmyosmine

Related pathways:
  Citrate cycle (TCA cycle); Alanine, aspartate and glutamate metabolism; Tryptophan metabolism; Pyruvate metabolism
